Pantothenate and CoA biosynthesis - Actinacidiphila glaucinigra
KEGG pathway agla00770
Organism: Actinacidiphila glaucinigra (Prokaryotes > Bacteria > Actinomycetota > Actinacidiphila)
The steps and any description are KEGG's general ones. This genome's genes are matched to them by orthology.
Class: Metabolism > Metabolism of cofactors and vitamins

[Pantothenate biosynthesis, valine/L-aspartate => pantothenate (module M00119, complete in this genome)]
(1) L-Valine <=> 3-Methyl-2-oxobutanoic acid. L-Valine + 2-Oxoglutarate <=> 3-Methyl-2-oxobutanoic acid + L-Glutamate (R01214, EC 2.6.1.42). Catalysed by branched-chain amino acid aminotransferase: OIE69_14010, OIE69_31885.
(2) 3-Methyl-2-oxobutanoic acid => 2-Dehydropantoate. 5,10-Methylenetetrahydrofolate + 3-Methyl-2-oxobutanoic acid + H2O <=> Tetrahydrofolate + 2-Dehydropantoate (R01226, EC 2.1.2.11). Catalysed by 3-methyl-2-oxobutanoate hydroxymethyltransferase: panB (OIE69_28065).
(3) 2-Dehydropantoate <=> (R)-Pantoate. (R)-Pantoate + NADP+ <=> 2-Dehydropantoate + NADPH + H+ (R02472, EC 1.1.1.169). Catalysed by 2-dehydropantoate 2-reductase: OIE69_09905, OIE69_10785, OIE69_37440.
(4) New starting compound: L-Aspartate => beta-Alanine. L-Aspartate <=> beta-Alanine + CO2 (R00489, EC 4.1.1.11). Catalysed by aspartate 1-decarboxylase: OIE69_08170.
(5) (R)-Pantoate + beta-Alanine => Pantothenate. ATP + (R)-Pantoate + beta-Alanine <=> AMP + Diphosphate + Pantothenate (R02473, EC 6.3.2.1). Catalysed by pantoate--beta-alanine ligase: panC (OIE69_18805).

[Coenzyme A biosynthesis, pantothenate => CoA (module M00120, complete in this genome)]
(1) Pantothenate => D-4'-Phosphopantothenate. ATP + Pantothenate <=> ADP + D-4'-Phosphopantothenate (R03018, EC 2.7.1.33). Catalysed by type I pantothenate kinase: coaA (OIE69_17535); type III pantothenate kinase: OIE69_18790.
(2) D-4'-Phosphopantothenate => (R)-4'-Phosphopantothenoyl-L-cysteine. CTP + D-4'-Phosphopantothenate + L-Cysteine <=> CMP + Diphosphate + (R)-4'-Phosphopantothenoyl-L-cysteine (R04231, EC 6.3.2.5). Catalysed by phosphopantothenoylcysteine decarboxylase / phosphopantothenate---cysteine ligase: coaBC (OIE69_32265).
(3) (R)-4'-Phosphopantothenoyl-L-cysteine => Pantetheine 4'-phosphate. (R)-4'-Phosphopantothenoyl-L-cysteine <=> Pantetheine 4'-phosphate + CO2 (R03269, EC 4.1.1.36). Catalysed by phosphopantothenoylcysteine decarboxylase / phosphopantothenate---cysteine ligase: coaBC.
(4) Pantetheine 4'-phosphate <=> Dephospho-CoA. ATP + Pantetheine 4'-phosphate <=> Diphosphate + Dephospho-CoA (R03035, EC 2.7.7.3). Catalysed by pantetheine-phosphate adenylyltransferase: coaD (OIE69_13735).
(5) Dephospho-CoA => CoA. ATP + Dephospho-CoA <=> ADP + CoA (R00130, EC 2.7.1.24). Catalysed by dephospho-CoA kinase: coaE (OIE69_29475).

[Further reactions]
* 3-Aminopropanal => beta-Alanine. 3-Aminopropanal + NAD+ + H2O <=> beta-Alanine + NADH + H+ (R00904, EC 1.2.1.3). Catalysed by aldehyde dehydrogenase (NAD+): OIE69_01050, OIE69_01460, OIE69_04765, OIE69_16795, OIE69_27570, OIE69_30810, OIE69_37750, OIE69_38640.
* CoA + Apo-[acyl-carrier protein] => Acyl-carrier protein + Adenosine 3',5'-bisphosphate. CoA + Apo-[acyl-carrier protein] <=> Adenosine 3',5'-bisphosphate + Acyl-carrier protein (R01625, EC 2.7.8.7, 2.7.8.-). Catalysed by holo-[acyl-carrier protein] synthase: OIE69_17515; 4'-phosphopantetheinyl transferase: OIE69_14925.
* Pyruvate => (S)-2-Acetolactate. (S)-2-Acetolactate + CO2 <=> 2 Pyruvate (R00226, EC 2.2.1.6). Catalysed by acetolactate synthase I/II/III large subunit: OIE69_14055, OIE69_25450; acetolactate synthase I/III small subunit: ilvN (OIE69_14050).
* (S)-2-Acetolactate => (R)-2,3-Dihydroxy-3-methylbutanoate. (R)-2,3-Dihydroxy-3-methylbutanoate + NADP+ <=> (S)-2-Acetolactate + NADPH + H+ (R04439, EC 1.1.1.86). Catalysed by ketol-acid reductoisomerase: ilvC (OIE69_14045).
* (R)-2,3-Dihydroxy-3-methylbutanoate => 3-Methyl-2-oxobutanoic acid. (R)-2,3-Dihydroxy-3-methylbutanoate <=> 3-Methyl-2-oxobutanoic acid + H2O (R04441, EC 4.2.1.9). Catalysed by dihydroxy-acid dehydratase: ilvD (OIE69_18655).
* 5,6-Dihydrouracil => 3-Ureidopropionate. 5,6-Dihydrouracil + H2O <=> 3-Ureidopropionate (R02269, EC 3.5.2.2). Catalysed by dihydropyrimidinase: hydA (OIE69_10840), hydA (OIE69_32775).
* 3-Ureidopropionate => beta-Alanine. 3-Ureidopropionate + H2O <=> beta-Alanine + CO2 + Ammonia (R00905, EC 3.5.1.6). Catalysed by beta-ureidopropionase: OIE69_10865, OIE69_32770; beta-ureidopropionase / N-carbamoyl-L-amino-acid hydrolase: OIE69_24195, OIE69_43750.
* Pantetheine => Pantetheine 4'-phosphate. ATP + Pantetheine <=> ADP + Pantetheine 4'-phosphate (R02971, EC 2.7.1.33). Catalysed by type I pantothenate kinase: coaA; type III pantothenate kinase: OIE69_18790.
* N-((R)-Pantothenoyl)-L-cysteine => (R)-4'-Phosphopantothenoyl-L-cysteine. ATP + N-((R)-Pantothenoyl)-L-cysteine <=> ADP + (R)-4'-Phosphopantothenoyl-L-cysteine (R04391, EC 2.7.1.33). Catalysed by type I pantothenate kinase: coaA; type III pantothenate kinase: OIE69_18790.

[Modules complete in this genome]
* Valine/isoleucine biosynthesis, pyruvate => valine / 2-oxobutanoate => isoleucine (M00019)
* Pantothenate biosynthesis, valine/L-aspartate => pantothenate (M00119)
* Coenzyme A biosynthesis, pantothenate => CoA (M00120)
